Protein biosynthesis > organelle machinery > plastidial ribosome > plastidial ribosome-associated proteins > ribosome biogenesis factor (PAC)
Fragaria vesca, MapMan bin assignment (PLAZA 5.0)

Identifier: 17.7.2.3.2
Parent bin: Protein biosynthesis > organelle machinery > plastidial ribosome > plastidial ribosome-associated proteins

Genes assigned to this bin (1):
- FvH4_7g02610
